Organism: Capsicum annuum
Source: MapMan bin assignment (PLAZA 5.0)

Genes assigned to this bin (1):
- CAN.G1228.5

MapMan bin: Protein biosynthesis > organelle machinery > mitochondrial ribosome > mitochondrial ribosome-associated proteins > regulatory protein (PNM1)
Identifier: 17.7.1.3.1
Parent bin: Protein biosynthesis > organelle machinery > mitochondrial ribosome > mitochondrial ribosome-associated proteins
